A KEGG organism pathway
Organism: Rhodovulum sp. P5 (Prokaryotes > Bacteria > Alphaproteobacteria > Rhodovulum)
Derived from the reference map by orthology, which does not show that the pathway is active here.

Reactions
- 2-Chloroethanol => Chloroacetaldehyde. 2-Chloroethanol + 2 Ferricytochrome c <=> Chloroacetaldehyde + 2 Ferrocytochrome c + 2 H+ (R05285, EC 1.1.2.8). Catalysed by alcohol dehydrogenase (cytochrome c): RGUI_2633.
- Chloroacetaldehyde => Chloroacetic acid. Chloroacetaldehyde + NAD+ + H2O <=> Chloroacetic acid + NADH + H+ (R05286, EC 1.2.1.3). Catalysed by aldehyde dehydrogenase (NAD+): RGUI_0497, RGUI_2379, RGUI_3724, RGUI_4280.
- Chloroacetic acid => Glycolate. Chloroacetic acid + H2O <=> Glycolate + Hydrochloric acid (R05287, EC 3.8.1.2, 3.8.1.3). Catalysed by 2-haloacid dehalogenase: RGUI_0715; haloacetate dehalogenase: RGUI_2701.
- trans-3-Chloro-2-propene-1-ol => trans-3-Chloroallyl aldehyde. trans-3-Chloro-2-propene-1-ol + NAD+ <=> trans-3-Chloroallyl aldehyde + NADH + H+ (R05233, EC 1.1.1.1). Catalysed by S-(hydroxymethyl)glutathione dehydrogenase / alcohol dehydrogenase: RGUI_0958; alcohol dehydrogenase, propanol-preferring: RGUI_3476.
- trans-3-Chloroallyl aldehyde => trans-3-Chloroacrylic acid. trans-3-Chloroallyl aldehyde + H2O <=> trans-3-Chloroacrylic acid + 2 H+ (R05237, EC 1.2.1.3). Catalysed by aldehyde dehydrogenase (NAD+): RGUI_0497, RGUI_2379, RGUI_3724, RGUI_4280.
- cis-3-Chloro-2-propene-1-ol => cis-3-Chloroallyl aldehyde. cis-3-Chloro-2-propene-1-ol + NAD+ <=> cis-3-Chloroallyl aldehyde + NADH + H+ (R05234, EC 1.1.1.1). Catalysed by S-(hydroxymethyl)glutathione dehydrogenase / alcohol dehydrogenase: RGUI_0958; alcohol dehydrogenase, propanol-preferring: RGUI_3476.
- cis-3-Chloroallyl aldehyde => cis-3-Chloroacrylic acid. cis-3-Chloroallyl aldehyde + H2O <=> cis-3-Chloroacrylic acid + 2 H+ (R05238, EC 1.2.1.3). Catalysed by aldehyde dehydrogenase (NAD+): RGUI_0497, RGUI_2379, RGUI_3724, RGUI_4280.
- Acetylene => Ethylene. Acetylene + Reduced ferredoxin + 2 H+ + ATP + H2O <=> Ethylene + Oxidized ferredoxin + ADP + Orthophosphate (R05496, EC 1.18.6.1). Catalysed by nitrogenase molybdenum-iron protein alpha chain: RGUI_2360; nitrogenase iron protein NifH: RGUI_2359; nitrogenase molybdenum-iron protein beta chain: RGUI_2361.

Name of this pathway: Chloroalkane and chloroalkene degradation - Rhodovulum sp. P5
KEGG pathway rhc00625
Class: Metabolism > Xenobiotics biodegradation and metabolism
